Cell wall organisation > hemicellulose > heteromannan
Spirodela polyrhiza, MapMan bin assignment (PLAZA 5.0)

Identifier: 21.2.3
Parent bin: Cell wall organisation > hemicellulose
Child terms with annotated genes: Cell wall organisation > hemicellulose > heteromannan > biosynthesis (17); Cell wall organisation > hemicellulose > heteromannan > modification and degradation (8)

Cell wall organisation > hemicellulose > heteromannan > biosynthesis (17):
- Spipo0G0010200
- Spipo0G0050900
- Spipo0G0051000
- Spipo0G0051200
- Spipo0G0051600
- Spipo0G0116300
- Spipo10G0019400
- Spipo12G0059200
- Spipo14G0044800
- Spipo16G0038400
- Spipo17G0000100
- Spipo22G0015900
- Spipo3G0050000
- Spipo4G0024400
- Spipo5G0061400
- Spipo5G0067200
- Spipo9G0033000

Cell wall organisation > hemicellulose > heteromannan > modification and degradation (8):
Spipo0G0142300, Spipo12G0029400, Spipo14G0028800, Spipo18G0039000, Spipo25G0004900, Spipo3G0006900, Spipo4G0076900, Spipo6G0013700
